A KEGG organism pathway
Organism: Musca domestica (house fly) (Eukaryotes > Animals > Insects > Diptera)
Genes are placed on KEGG's reference pathway by orthology. The organism may not use every step.

[Interactions and regulation (reference wiring, genes placed by orthology)]
- Key: -> activation, -| inhibition, => induced expression, =| repressed expression, --- binding, -+- dissociation, ..> indirect effect, -/- lost interaction, ... state change.
- Nrg --- Nrg
- Nrg -> PlexA/PlexB; 101900112 [ANK2]
- 101900112 [ANK2] --- beta-Spec group (beta-Spec, 101897032 [SPTBN1_4_5], 131800423 [SPTBN1_4_5], alpha-Spec)
- Fak -> Src64B
- Src64B -> 101900695 [RHOA]/131801357 [RHOA]
- NetA/101894913 [NTN1] --- unc-5
- unc-5 -> csw
- Src64B -> unc-5 (phosphorylation)
- Fak -> unc-5 (phosphorylation)
- Pak3/101887822 [PAK1]/101892930 [PAK1] -> 101898849 [CDC42]/101899656 [CDC42]; Rac2 group (Rac2, RhoL, Mtl, Rac1, 131806997 [RAC1])
- sl -> D-myo-Inositol 1,4,5-trisphosphate
- cno -> 101892158 [RAP1A]/131806690 [RAP1A]
- PDZ-GEF -> 101892158 [RAP1A]/131806690 [RAP1A]
- sli --- 101901019 [ROBO2]/131801674 [ROBO2]
- 101901019 [ROBO2]/131801674 [ROBO2] -> 101893307 [SRGAP]/131806528 [SRGAP]; Abl
- 101901019 [ROBO2]/131801674 [ROBO2] -| Akt
- Abl -| arm (phosphorylation)
- 101893307 [SRGAP]/131806528 [SRGAP] -| 101898849 [CDC42]/101899656 [CDC42]; 101900695 [RHOA]/131801357 [RHOA]
- Akt -| 101897532 [GSK3B] (phosphorylation)
- 101897532 [GSK3B] -| arm (phosphorylation)
- Magi -> 101892158 [RAP1A]/131806690 [RAP1A]
- 101893307 [SRGAP]/131806528 [SRGAP] -| the complex of 101892851 [MYH9s]/131803769 [MYH9s] + Mlc-c group (Mlc-c, 101897157 [MYL12], 101897962 [MYL12], 131800817 [MYL12])
- the complex of 101891727 [WASL]/131800433 [WASL] + Pak3 group (Pak3, 101887822 [PAK1], 101892930 [PAK1], 101893437 [PAK5], 131802725 [PAK5]) -> Act88F group (Act88F, 101887443 [ACTB_G1], 101888968 [ACTB_G1], 101890414 [ACTB_G1], 101901018 [ACTB_G1])
- cora --- alpha-Spec
- 101898849 [CDC42]/101899656 [CDC42] -> IRSp53
- IRSp53 -> Act88F group (indirect effect)
- Pax -| Arf51F
- Arf51F -> Rac2 group
- Lar --- Lar
- Lar -> Liprin-alpha; CASK
- Liprin-alpha -> Grip
- kek3 --- Lar
- sns --- sns; rst/kirre
- rst/kirre -> pyd; dock; the complex of baz + 101898815 [PARD6] + 101887398 [PRKCI]/131802944 [PRKCI]; CASK
- dock -> 101891727 [WASL]/131800433 [WASL] (indirect effect)
- 101891727 [WASL]/131800433 [WASL] -> Arpc5 group (Arpc5, Arpc4, Arpc3A, Arpc1, Arp3, Arp2, 101900479 [ARPC2], 131802067 [ARPC2]) (indirect effect)
- Arpc5 group -> Act88F group
- pyd -> Magi (indirect effect)
- Magi -> Act88F group
- sns -> pyd; dock; the complex of baz + 101898815 [PARD6] + 101887398 [PRKCI]/131802944 [PRKCI]
- rst/kirre --- sns; rst/kirre
- RhoL group (Rac2, RhoL, Mtl, Rac1, 101900695 [RHOA], 131801357 [RHOA], 131806997 [RAC1]) -> Fak; Pax; 101900981 [MYLK] (indirect effect)
- RhoL group -> Actn
- Actn --- Act88F group
- Pkc53E/inaC -> p38b; bsk/101896705 [JNK]; rl (indirect effect)
- Dok/131804643 [DOK2] -> vap (indirect effect)
- cno -> Actn; CAP; 101895839 [VCL]/131802317 [VCL]; 101898849 [CDC42]/101899656 [CDC42]
- Actn -> Act88F group
- CAP -> Act88F group
- 101895839 [VCL]/131802317 [VCL] -> Act88F group
- CASK -> Act88F group (indirect effect)
- vari -> Act88F group (indirect effect)
- sl -> Calcium cation (indirect effect)
- sl -> rl (indirect effect)
- cora -> Act88F group (indirect effect)
- drk -> Pi3K21B/Pi3K92E (indirect effect)
- Pi3K21B/Pi3K92E -> Akt (indirect effect)
- Vav -> sl (indirect effect)
- Pi3K21B/Pi3K92E -> 101900975 [PDPK1]/131801024 [PDPK1] (indirect effect)
- 101900975 [PDPK1]/131801024 [PDPK1] -> Akt (indirect effect)

[Genes]
- Nrg (101899792): neuroglian isoform X1 [K06756]
- 101900112: ankyrin-3 isoform X10 [K09255]
- alpha-Spec (101900826): spectrin alpha chain isoform X1 [K06114]
- beta-Spec (101894803): spectrin beta chain isoform X1 [K06115]
- 101897032: spectrin beta chain, non-erythrocytic 5 isoform X1 [K06115]
- 131800423: LOW QUALITY PROTEIN: spectrin beta chain, non-erythrocytic 5-like [K06115]
- 101887443: actin-87E [K05692]
- 101888968: actin-5C [K05692]
- 101890414: actin-57B [K05692]
- Act88F (101895248): actin, indirect flight muscle [K05692]
- 101901018: actin-5, muscle-specific [K05692]
- PlexA (101891150): plexin-A4 [K06820]
- PlexB (101893134): plexin-B [K06820]
- alphaTub67C (101894498): tubulin alpha-4 chain [K07374]
- alphaTub84B (101900596): tubulin alpha-1 chain [K07374]
- betaTub97EF (101888171): tubulin beta chain isoform X1 [K07375]
- 101888847: tubulin beta-2 chain [K07375]
- 101895760: tubulin beta-3 chain isoform X1 [K07375]
- 101899757: tubulin beta-1 chain [K07375]
- 131802959: tubulin beta-1 chain [K07375]
- 131805605: tubulin beta-2 chain [K07375]
- Cad96Ca (101899591): tyrosine kinase receptor Cad96Ca isoform X1 [K04362; EC 2.7.10.1]
- cora (101892444): protein 4.1 homolog isoform X1 [K23961]
- Fas2 (101892087): fasciclin-2 isoform X4 [K06491]
- Appl (101892137): amyloid-beta-like protein isoform X8 [K04520]
- Nrx-IV (101894751): neurexin-4 isoform X1 [K07380]
- 101901600: dynein light chain 2, cytoplasmic [K10418]
- 101894913: netrin-B [K06843]
- NetA (101899616): netrin-A isoform X1 [K06843]
- Fak (101887255): focal adhesion kinase 1 [K05725; EC 2.7.10.2]
- Src64B (101901281): tyrosine-protein kinase Src64B [K05704; EC 2.7.10.2]
- 101900695: ras-like GTP-binding protein Rho1 isoform X1 [K04513]
- 131801357: ras-like GTP-binding protein Rho1 isoform X1 [K04513]
- 101887822: serine/threonine-protein kinase Pak-like [K04409; EC 2.7.11.1]
- 101892930: serine/threonine-protein kinase Pak-like [K04409; EC 2.7.11.1]
- Pak3 (101895127): serine/threonine-protein kinase PAK 2 [K04409; EC 2.7.11.1]
- 101898849: cdc42 homolog [K04393]
- 101899656: cdc42 homolog [K04393]
- Rac2 (101893580): ras-related protein Rac2 [K04392]
- RhoL (101897174): ras-like GTP-binding protein RhoL [K04392]
- Mtl (101898196): ras-related C3 botulinum toxin substrate 1 isoform X2 [K04392]
- Rac1 (101900181): ras-related protein Rac1 [K04392]
- 131806997: ras-related C3 botulinum toxin substrate 1-like [K04392]
- sl (101900328): 1-phosphatidylinositol 4,5-bisphosphate phosphodiesterase gamma-1 [K01116; EC 3.1.4.11]
- unc-5 (101890182): netrin receptor unc-5 [K07521]
- csw (101887567): tyrosine-protein phosphatase corkscrew isoform X1 [K07293; EC 3.1.3.48]
- sli (101896782): LOW QUALITY PROTEIN: protein slit [K06839]
- 101901019: roundabout homolog 2 [K06754]
- 131801674: roundabout homolog 2-like [K06754]
- 101893307: SLIT-ROBO Rho GTPase-activating protein 1 [K07526]
- 131806528: SLIT-ROBO Rho GTPase-activating protein 1-like [K07526]
- Abl (101893083): tyrosine-protein kinase Abl isoform X4 [K06619; EC 2.7.10.2]
- Akt (101899191): RAC serine/threonine-protein kinase [K04456; EC 2.7.11.1]
- 101897532: uncharacterized protein LOC101897532 isoform X1 [K03083; EC 2.7.11.26]
- arm (101899911): armadillo segment polarity protein [K02105]
- 101893741: CDK5 and ABL1 enzyme substrate 1 isoform X1 [K28621]
- sns (101889674): nephrin isoform X1 [K24496]
- 101891727: actin nucleation-promoting factor WASL isoform X1 [K23612]
- 131800433: actin nucleation-promoting factor WASL-like isoform X1 [K23612]
- 101893437: serine/threonine-protein kinase PAK mbt [K05736; EC 2.7.11.1]
- 131802725: serine/threonine-protein kinase PAK mbt-like [K05736; EC 2.7.11.1]
- 101892851: myosin heavy chain, non-muscle isoform X1 [K10352]
- 131803769: myosin heavy chain, non-muscle isoform X1 [K10352]
- 101897157: myosin regulatory light chain sqh [K12757]
- 101897962: myosin regulatory light chain 12A [K12757]
- 131800817: myosin regulatory light chain sqh isoform X1 [K12757]
- Mlc-c (101893841): myosin-2 essential light chain isoform X1 [K12751]
- IRSp53 (101892248): uncharacterized protein PF3D7_1120600 isoform X1 [K05627]
- Pax (101900781): leupaxin isoform X1 [K05760]
- Arf51F (101889223): ADP-ribosylation factor 6 [K07941]
- rst (101889643): irregular chiasm C-roughest protein [K25874]
- kirre (101899537): irregular chiasm C-roughest protein isoform X1 [K25874]
- pyd (101889943): tight junction protein ZO-1 isoform X8 [K05701]
- Magi (101892294): membrane-associated guanylate kinase, WW and PDZ domain-containing protein 1 isoform X3 [K05631]
- dock (101891988): cytoplasmic protein NCK1 [K19862]
- Arp2 (101890958): actin-related protein 2 isoform X1 [K17260]
- Arp3 (101895575): actin-related protein 3 [K18584]
- Arpc1 (101895622): actin-related protein 2/3 complex subunit 1A-B [K05757]
- 101900479: actin-related protein 2/3 complex subunit 2 [K05758]
- 131802067: actin-related protein 2/3 complex subunit 2 [K05758]
- Arpc3A (101896526): actin-related protein 2/3 complex subunit 3 [K05756]
- Arpc4 (101890445): actin-related protein 2/3 complex subunit 4 [K05755]
- Arpc5 (101889051): actin-related protein 2/3 complex subunit 5-C [K05754]
- baz (101888981): LOW QUALITY PROTEIN: partitioning defective 3 homolog [K04237]
- 101898815: partitioning defective 6 homolog gamma [K06093]
- 101887398: atypical protein kinase C isoform X1 [K06069; EC 2.7.11.13]
- 131802944: atypical protein kinase C-like isoform X1 [K06069; EC 2.7.11.13]
- CASK (101887483): peripheral plasma membrane protein CASK isoform X6 [K06103; EC 2.7.11.1]
- Pkc53E (101894476): protein kinase C, brain isozyme isoform X2 [K02677; EC 2.7.11.13]
- inaC (101894312): protein kinase C, eye isozyme [K19662; EC 2.7.11.13]
- p38b (101898223): mitogen-activated protein kinase p38b [K04441; EC 2.7.11.24]
- 101896705: stress-activated protein kinase JNK-like [K04440; EC 2.7.11.24]
- bsk (101900990): stress-activated protein kinase JNK [K04440; EC 2.7.11.24]
- rl (101889743): mitogen-activated protein kinase ERK-A [K04371; EC 2.7.11.24]
- 101900981: calcium/calmodulin-dependent protein kinase type IV isoform X1 [K00907; EC 2.7.11.18]
- Actn (101887563): alpha-actinin, sarcomeric isoform X1 [K05699]
- Dok (101891263): docking protein 1 isoform X1 [K20234]
- 131804643: uncharacterized protein LOC131804643 [K20234]
- vap (101901421): ras GTPase-activating protein 1 isoform X1 [K04352]
- Pi3K92E (101900071): phosphatidylinositol 4,5-bisphosphate 3-kinase catalytic subunit delta isoform [K00922; EC 2.7.1.153]
- Pi3K21B (101896300): phosphatidylinositol 3-kinase regulatory subunit gamma [K02649]
- drk (101896778): growth factor receptor-bound protein 2 [K04364]
- 101900975: 3-phosphoinositide-dependent protein kinase 1 isoform X1 [K06276; EC 2.7.11.1]
- 131801024: 3-phosphoinositide-dependent protein kinase 1-like isoform X1 [K06276; EC 2.7.11.1]
- mys (101901675): integrin beta-PS isoform X1 [K05719]
- cno (101892464): afadin isoform X1 [K05702]
- PDZ-GEF (101891421): rap guanine nucleotide exchange factor 2 isoform X1 [K08018]
- 101892158: ras-related protein Rap1 [K04353]
- 131806690: ras-related protein Rap1 [K04353]
- Lar (101901057): tyrosine-protein phosphatase Lar [K05695; EC 3.1.3.48]
- kek3 (101889529): uncharacterized protein LOC101889529 [K07523]
- Nlg3 (101895293): neuroligin-4, Y-linked [K07378]
- Liprin-alpha (101900772): liprin-alpha-1 isoform X1 [K26226]
- Grip (101895038): glutamate receptor-interacting protein 2 isoform X1 [K20251]
- CAP (101892774): uncharacterized protein LOC101892774 isoform X1 [K06086]
- 101895839: vinculin [K05700]
- 131802317: vinculin [K05700]
- vari (101897224): protein PALS2 isoform X1 [K28619]
- Vav (101896721): protein vav isoform X1 [K05730]
- Arr2 (101900129): phosrestin-1 [K13805]
- Dsor1 (101901485): dual specificity mitogen-activated protein kinase kinase dSOR1 isoform X1 [K04368; EC 2.7.12.2]
- Traf6 (101890213): TNF receptor-associated factor 6 [K03175; EC 2.3.2.27]

Name of this pathway: IgSF CAM signaling - Musca domestica (house fly)
KEGG pathway mde04517
